L-lysine biosynthesis via AAA pathway in Ascobolus immersus RN42

Class: Amino-acid biosynthesis. Proteins placed by automatic annotation (unreviewed entries).

Sub-pathway: L-alpha-aminoadipate from 2-oxoglutarate
Step 1 of 5: homocitrate synthase (EC 2.3.3.14). Genes: BJ508DRAFT_411895 (A0A3N4IV56)
  acetyl-CoA + 2-oxoglutarate + H2O = (2R)-homocitrate + CoA + H(+) [RHEA:12929]
Step 3 of 5: homoaconitate hydratase (EC 4.2.1.36). Genes: BJ508DRAFT_410676 (A0A3N4IZP8)
  (2R,3S)-homoisocitrate = cis-homoaconitate + H2O [RHEA:15485]

Sub-pathway: L-lysine from L-alpha-aminoadipate (fungal route)
Step 1 of 3: L-aminoadipate-semialdehyde dehydrogenase (EC 1.2.1.31); L-2-aminoadipate reductase (EC 1.2.1.95). Genes: BJ508DRAFT_357647 (A0A3N4INC4)
  (S)-2-amino-6-oxohexanoate + NAD(+) + H2O = L-2-aminoadipate + NADH + 2 H(+) [RHEA:12308]
  (S)-2-amino-6-oxohexanoate + AMP + diphosphate + NADP(+) = L-2-aminoadipate + NADPH + ATP + H(+) [RHEA:46936]
  (S)-2-amino-6-oxohexanoate + NADP(+) + H2O = L-2-aminoadipate + NADPH + 2 H(+) [RHEA:12304]
Step 3 of 3: saccharopine dehydrogenase (NAD(+), L-lysine-forming) (EC 1.5.1.7). Genes: BJ508DRAFT_413254 (A0A3N4IDE9)
  L-saccharopine + NAD(+) + H2O = L-lysine + 2-oxoglutarate + NADH + H(+) [RHEA:12440]
